Organism: Arabidopsis thaliana
Source: MapMan bin assignment (MapMan store resource 532)

Component (2):
- TON1A (tonneau family protein)
- TON1B (tonneau 1b (TON1b))

Component (4):
- LNG1 (longifolia1)
- LNG2 (longifolia2)
- TRM3 (LONGIFOLIA protein)
- TRM4 (LONGIFOLIA protein)

Subcomplex (9):
FASS, PP2A, PP2A-1, PP2A-2, PP2A-3, PP2A-4, PP2AA2, PP2AA3, RCN1

MapMan bin: Cell division > cytokinesis > preprophase microtubule organization > TON1-TRM-PP2A (TTP) preprophase band formation complex
Identifier: 13.4.1.2
Parent bin: Cell division > cytokinesis > preprophase microtubule organization
Child terms with annotated genes: Cell division > cytokinesis > preprophase microtubule organization > TON1-TRM-PP2A (TTP) preprophase band formation complex > component TON1 (2); Cell division > cytokinesis > preprophase microtubule organization > TON1-TRM-PP2A (TTP) preprophase band formation complex > component TRM (4); Cell division > cytokinesis > preprophase microtubule organization > TON1-TRM-PP2A (TTP) preprophase band formation complex > PP2A-phosphatase subcomplex (9)
